Organism: Pseudobacteriovorax antillogorgiicola. Proteins placed by automatic annotation (unreviewed entries).

Sub-pathway: L-threonine from L-aspartate
Step 1 of 5: aspartate kinase (EC 2.7.2.4). Genes: SAMN06296036_101104 (A0A1Y6B2F7), SAMN06296036_12065 (A0A1Y6CED5), SAMN06296036_12344 (A0A1Y6CJK9)
  L-aspartate + ATP = 4-phospho-L-aspartate + ADP [RHEA:23776]
Step 1 of 5: aspartate kinase (EC 2.7.2.4); homoserine dehydrogenase (EC 1.1.1.3). Genes: SAMN06296036_12553 (A0A1Y6CR78)
  L-aspartate + ATP = 4-phospho-L-aspartate + ADP [RHEA:23776]
  L-homoserine + NAD(+) = L-aspartate 4-semialdehyde + NADH + H(+) [RHEA:15757]
  L-homoserine + NADP(+) = L-aspartate 4-semialdehyde + NADPH + H(+) [RHEA:15761]
Step 4 of 5: homoserine kinase (EC 2.7.1.39). Genes: thrB (SAMN06296036_12552, A0A1Y6CQN6)
  L-homoserine + ATP = O-phospho-L-homoserine + ADP + H(+) [RHEA:13985]
Step 5 of 5: threonine synthase (EC 4.2.3.1). Genes: SAMN06296036_12551 (A0A1Y6CKY0)
  O-phospho-L-homoserine + H2O = L-threonine + phosphate [RHEA:10840]

Not placed at a step:
Other members. Genes: SAMN06296036_117158 (A0A1Y6CBQ3)

Pathway: L-threonine biosynthesis (amino-acid biosynthesis) in Pseudobacteriovorax antillogorgiicola.
